L-threonine degradation via oxydo-reductase pathway in Streptomyces calvus

Class: Amino-acid degradation. Proteins placed by automatic annotation (unreviewed entries).

Sub-pathway: glycine from L-threonine
Step 1 of 2: L-threonine 3-dehydrogenase (EC 1.1.1.103). Genes: tdh (CD934_03155, A0A514JLA3)
  L-threonine + NAD(+) = (2S)-2-amino-3-oxobutanoate + NADH + H(+) [RHEA:13161]
Step 2 of 2: glycine C-acetyltransferase (EC 2.3.1.29). Genes: kbl (CD934_03150, A0A514JKD9)
  glycine + acetyl-CoA = (2S)-2-amino-3-oxobutanoate + CoA [RHEA:20736]
